L-arginine biosynthesis in Oceanidesulfovibrio indonesiensis

Class: Amino-acid biosynthesis. Proteins placed by automatic annotation (unreviewed entries).

Sub-pathway: N(2)-acetyl-L-ornithine from L-glutamate
Step 1 of 4: amino-acid N-acetyltransferase (EC 2.3.1.1); glutamate N-acetyltransferase (EC 2.3.1.35). Genes: argJ (DPQ33_12785, A0A7M3MDJ1)
  L-glutamate + acetyl-CoA = N-acetyl-L-glutamate + CoA + H(+) [RHEA:24292]
  N(2)-acetyl-L-ornithine + L-glutamate = N-acetyl-L-glutamate + L-ornithine [RHEA:15349]
Step 2 of 4: acetylglutamate kinase (EC 2.7.2.8). Genes: argB (DPQ33_14385, A0A7M3MC49)
  N-acetyl-L-glutamate + ATP = N-acetyl-L-glutamyl 5-phosphate + ADP [RHEA:14629]
Step 3 of 4: N-acetyl-gamma-glutamyl-phosphate reductase (EC 1.2.1.38). Genes: argC (DPQ33_15145, A0A7M3MBG8)
  N-acetyl-L-glutamate 5-semialdehyde + phosphate + NADP(+) = N-acetyl-L-glutamyl 5-phosphate + NADPH + H(+) [RHEA:21588]
Step 4 of 4: acetylornithine transaminase (EC 2.6.1.11). Genes: argD (DPQ33_09270, A0A7M3MFR7)
  N(2)-acetyl-L-ornithine + 2-oxoglutarate = N-acetyl-L-glutamate 5-semialdehyde + L-glutamate [RHEA:18049]

Sub-pathway: carbamoyl phosphate from bicarbonate
Step 1 of 1: carbamoyl-phosphate synthase (glutamine-hydrolyzing) (EC 6.3.5.5). Genes: carA (DPQ33_17370, A0A7M3MAB2)
  hydrogencarbonate + L-glutamine + 2 ATP + H2O = carbamoyl phosphate + L-glutamate + 2 ADP + phosphate + 2 H(+) [RHEA:18633]
  L-glutamine + H2O = L-glutamate + NH4(+) [RHEA:15889]
Step 1 of 1: carbamoyl-phosphate synthase (glutamine-hydrolyzing) (EC 6.3.5.5); carbamoyl-phosphate synthase (ammonia) (EC 6.3.4.16). Genes: carB (DPQ33_12215, A0A7M3MDN3)
  hydrogencarbonate + L-glutamine + 2 ATP + H2O = carbamoyl phosphate + L-glutamate + 2 ADP + phosphate + 2 H(+) [RHEA:18633]
  hydrogencarbonate + NH4(+) + 2 ATP = carbamoyl phosphate + 2 ADP + phosphate + 2 H(+) [RHEA:18029]

Sub-pathway: L-arginine from L-ornithine and carbamoyl phosphate
Step 2 of 3: argininosuccinate synthase (EC 6.3.4.5). Genes: argG (DPQ33_09390, A0A7M3MEZ5)
  L-citrulline + L-aspartate + ATP = 2-(N(omega)-L-arginino)succinate + AMP + diphosphate + H(+) [RHEA:10932]
Step 3 of 3: argininosuccinate lyase (EC 4.3.2.1). Genes: argH (DPQ33_09385, A0A7M3MFM6)
  2-(N(omega)-L-arginino)succinate = fumarate + L-arginine [RHEA:24020]
